A KEGG organism pathway
Organism: Tunicatimonas pelagia (Prokaryotes > Bacteria > Bacteroidota > Tunicatimonas)
The steps and any description are KEGG's general ones. This genome's genes are matched to them by orthology.

## Reactions
  Trinitrotoluene => 4-Hydroxylamino-2,6-dinitrotoluene. Trinitrotoluene + 2 NADPH + 2 H+ <=> 4-Hydroxylamino-2,6-dinitrotoluene + 2 NADP+ + H2O (R08014, EC 1.-.-.-). Catalysed by N-ethylmaleimide reductase: P0M28_20280.
  2,4-Diamino-6-nitrotoluene <=> 2,4-Diamino-6-hydroxylaminotoluene (R08034, EC 1.12.99.6). Catalysed by uptake hydrogenase small subunit: P0M28_19995; uptake hydrogenase large subunit: P0M28_20000.
  Trinitrotoluene => 4-Hydroxylamino-2,6-dinitrotoluene. Trinitrotoluene + 2 NADH + 2 H+ <=> 4-Hydroxylamino-2,6-dinitrotoluene + 2 NAD+ + H2O (R08017, EC 1.-.-.-). Catalysed by N-ethylmaleimide reductase: P0M28_20280.
  Trinitrotoluene => 2-Hydroxylamino-4,6-dinitrotoluene. Trinitrotoluene + 2 NADH + 2 H+ <=> 2-Hydroxylamino-4,6-dinitrotoluene + 2 NAD+ + H2O (R08042, EC 1.-.-.-). Catalysed by N-ethylmaleimide reductase: P0M28_20280.

The pathway described above: Nitrotoluene degradation - Tunicatimonas pelagia
KEGG pathway tpel00633
Class: Metabolism > Xenobiotics biodegradation and metabolism
